# Taurine and hypotaurine metabolism - Nibribacter ruber
KEGG pathway nib00430
Organism: Nibribacter ruber (Prokaryotes > Bacteria > Bacteroidota > Nibribacter)
The steps and any description are KEGG's general ones. This genome's genes are matched to them by orthology.
Class: Metabolism > Metabolism of other amino acids

[Reactions]
Taurine => 5-L-Glutamyl-taurine. (5-L-Glutamyl)-peptide + Taurine <=> Peptide + 5-L-Glutamyl-taurine (R01687, EC 2.3.2.2). Catalysed by gamma-glutamyltranspeptidase / glutathione hydrolase: GU926_00570, ggt (GU926_07040).
L-Alanine <=> Pyruvate. L-Alanine + NAD+ + H2O <=> Pyruvate + Ammonia + NADH + H+ (R00396, EC 1.4.1.1). Catalysed by alanine dehydrogenase: ald (GU926_03910), GU926_16235.
